Target: hsa-miR-1538
Organism: Homo sapiens
Evidence: text mining, prediction, high-throughput screens or automatic expansion of pathway diagrams; not curated as such by hand
Identifier: MIMAT0007400

Text-mined or predicted regulation:
- Transcription factors without a cited paper, each regulates transcription of hsa-miR-1538: EP300, JUND, KAT2A [ENCODE]